Organism: Helianthus annuus
Source: MapMan bin assignment (PLAZA 5.0)

Genes assigned to this bin (4):
HanXRQChr12g0356001, HanXRQCPg0579861, HanXRQChr08g0210231, HanXRQChr11g0326671

MapMan bin: Photosynthesis > photophosphorylation > photosystem II > PS-II complex > reaction center complex > component CP43/PsbC
Identifier: 1.1.1.2.1.4
Parent bin: Photosynthesis > photophosphorylation > photosystem II > PS-II complex > reaction center complex
